abciximab pharmacodynamics pathway
Chinchilla lanigera, Rat Genome Database Pathway Ontology annotations

The pathway of abciximab-target interaction and of the biochemical or physiological responses to drug. Abciximab is an antagonist of the integrin alpha2b/beta3 complex found on platelets. Genetic variations can cause differences in the response of the organism to the drug.

Identifier: PW:0001420
Parent terms: is a abciximab drug pathway
Evidence codes: ISO sequence orthology

Genes annotated directly (2):
- Itga2b (integrin subunit alpha 2b): ISO from SMPDB
- Itgb3 (integrin subunit beta 3): ISO from SMPDB
